Organism: Amborella trichopoda
Source: MapMan bin assignment (PLAZA 5.0)

Genes assigned to this bin (1):
- ATR0796G244

MapMan bin: DNA damage response > DNA damage sensing and signalling > DNA damage checkpoint activation > 9-1-1 DNA damage sensor complex > component RAD9
Identifier: 14.1.3.2.1
Parent bin: DNA damage response > DNA damage sensing and signalling > DNA damage checkpoint activation > 9-1-1 DNA damage sensor complex
